Organism: Petunia axillaris
Source: PlantRegMap
Method: promoter scan with the factor's binding motif, no further support

Genes with the motif in their promoter (262):
Peaxi162Scf00000t00251, Peaxi162Scf00001g00188, Peaxi162Scf00003g00322, Peaxi162Scf00003g00367, Peaxi162Scf00004g00138, Peaxi162Scf00005g00615, Peaxi162Scf00006g05010, Peaxi162Scf00007g01511, Peaxi162Scf00008t00081, Peaxi162Scf00011g00238, Peaxi162Scf00013g00069, Peaxi162Scf00013g00084, Peaxi162Scf00013g01020, Peaxi162Scf00013g02614, Peaxi162Scf00016g02238, Peaxi162Scf00016g02839, Peaxi162Scf00017g00097, Peaxi162Scf00017g03028, Peaxi162Scf00019g00143, Peaxi162Scf00020g01812, Peaxi162Scf00024g00297, Peaxi162Scf00025g02016, Peaxi162Scf00026g00138, Peaxi162Scf00026g02226, Peaxi162Scf00029g00113,
Peaxi162Scf00030g00516, Peaxi162Scf00030g01716, Peaxi162Scf00034g00123, Peaxi162Scf00035g02524, Peaxi162Scf00037g00226, Peaxi162Scf00037g00927, Peaxi162Scf00037g01419, Peaxi162Scf00038g00011, Peaxi162Scf00038g01151, Peaxi162Scf00041g00319, Peaxi162Scf00047g00433, Peaxi162Scf00049g00029, Peaxi162Scf00052g00052, Peaxi162Scf00052g01910, Peaxi162Scf00056g00128, Peaxi162Scf00057g00526, Peaxi162Scf00057g02722, Peaxi162Scf00058g00514, Peaxi162Scf00058t00201, Peaxi162Scf00059t00171, Peaxi162Scf00061g00228, Peaxi162Scf00062g01611, Peaxi162Scf00064g00531, Peaxi162Scf00064g00722, Peaxi162Scf00067g01813,
Peaxi162Scf00067g02119, Peaxi162Scf00069g01319, Peaxi162Scf00069g01510, Peaxi162Scf00070g00071, Peaxi162Scf00071g00239, Peaxi162Scf00073g00132, Peaxi162Scf00073g02342, Peaxi162Scf00074g00545, Peaxi162Scf00079g00103, Peaxi162Scf00087t00221, Peaxi162Scf00088g01215, Peaxi162Scf00089g00122, Peaxi162Scf00089g00130, Peaxi162Scf00089g00724, Peaxi162Scf00101g00099, Peaxi162Scf00101g00142, Peaxi162Scf00102g01733, Peaxi162Scf00102g01738, Peaxi162Scf00102g01739, Peaxi162Scf00102t00171, Peaxi162Scf00103g00035, Peaxi162Scf00103g00520, Peaxi162Scf00105t00021, Peaxi162Scf00109g00210, Peaxi162Scf00110g00514,
Peaxi162Scf00117g00919, Peaxi162Scf00119g00138, Peaxi162Scf00119g00829, Peaxi162Scf00122t00062, Peaxi162Scf00126g01030, Peaxi162Scf00126g01131, Peaxi162Scf00128g00446, Peaxi162Scf00128g01747, Peaxi162Scf00129g01035, Peaxi162Scf00132t00001, Peaxi162Scf00137g00910, Peaxi162Scf00139g01120, Peaxi162Scf00139t00111, Peaxi162Scf00141g00032, Peaxi162Scf00146g01211, Peaxi162Scf00147g01821, Peaxi162Scf00147g01918, Peaxi162Scf00151t00061, Peaxi162Scf00152g00085, Peaxi162Scf00152g00234, Peaxi162Scf00160g00916, Peaxi162Scf00160g01643, Peaxi162Scf00160g01744, Peaxi162Scf00164g00018, Peaxi162Scf00164g01413,
Peaxi162Scf00165g00111, Peaxi162Scf00165g01517, Peaxi162Scf00165g01727, Peaxi162Scf00167g00810, Peaxi162Scf00169g00062, Peaxi162Scf00169g00064, Peaxi162Scf00170g00088, Peaxi162Scf00173g00054, Peaxi162Scf00176t00001, Peaxi162Scf00177g00916, Peaxi162Scf00181t00061, Peaxi162Scf00182g00085, Peaxi162Scf00189g00917, Peaxi162Scf00191g01426, Peaxi162Scf00198g00075, Peaxi162Scf00201g00331, Peaxi162Scf00207g00234, Peaxi162Scf00215g00125, Peaxi162Scf00216g00008, Peaxi162Scf00222g00234, Peaxi162Scf00222g00911, Peaxi162Scf00226g00318, Peaxi162Scf00235t00031, Peaxi162Scf00235t00041, Peaxi162Scf00237g01011,
Peaxi162Scf00246g01122, Peaxi162Scf00251g01122, Peaxi162Scf00261g01011, Peaxi162Scf00261t00191, Peaxi162Scf00263g00086, Peaxi162Scf00264g00073, Peaxi162Scf00271g00732, Peaxi162Scf00272g00044, Peaxi162Scf00274g00122, Peaxi162Scf00274g00834, Peaxi162Scf00276t00091, Peaxi162Scf00280g00015, Peaxi162Scf00284g00019, Peaxi162Scf00284g01036, Peaxi162Scf00284t00081, Peaxi162Scf00286g01036, Peaxi162Scf00299g00043, Peaxi162Scf00299g00859, Peaxi162Scf00301g01113, Peaxi162Scf00305g00091, Peaxi162Scf00310g00513, Peaxi162Scf00317g00024, Peaxi162Scf00321g00072, Peaxi162Scf00327g00026, Peaxi162Scf00328g00829,
Peaxi162Scf00329g00617, Peaxi162Scf00331g01112, Peaxi162Scf00335g00067, Peaxi162Scf00336g01715, Peaxi162Scf00337g00817, Peaxi162Scf00338g00218, Peaxi162Scf00342g01319, Peaxi162Scf00348g00129, Peaxi162Scf00354g00315, Peaxi162Scf00357g00620, Peaxi162Scf00357t00032, Peaxi162Scf00357t00061, Peaxi162Scf00357t00062, Peaxi162Scf00360g00024, Peaxi162Scf00361g00094, Peaxi162Scf00368g00814, Peaxi162Scf00375g00423, Peaxi162Scf00377g00038, Peaxi162Scf00377t00021, Peaxi162Scf00385g00416, Peaxi162Scf00390g00025, Peaxi162Scf00399g00920, Peaxi162Scf00401g00327, Peaxi162Scf00403g00522, Peaxi162Scf00409g00123,
Peaxi162Scf00415g00215, Peaxi162Scf00430g00113, Peaxi162Scf00431g00001, Peaxi162Scf00439g00211, Peaxi162Scf00461t00041, Peaxi162Scf00463g00019, Peaxi162Scf00467g00513, Peaxi162Scf00469g00724, Peaxi162Scf00481g00049, Peaxi162Scf00516g00644, Peaxi162Scf00517g00625, Peaxi162Scf00518g00436, Peaxi162Scf00523g00522, Peaxi162Scf00527g00017, Peaxi162Scf00530t00011, Peaxi162Scf00538g00111, Peaxi162Scf00538g00523, Peaxi162Scf00540g00043, Peaxi162Scf00542t00062, Peaxi162Scf00546t00021, Peaxi162Scf00546t00031, Peaxi162Scf00548g00314, Peaxi162Scf00553g00540, Peaxi162Scf00558g00043, Peaxi162Scf00560g00011,
Peaxi162Scf00562g00614, Peaxi162Scf00569g00419, Peaxi162Scf00595g00423, Peaxi162Scf00638g00416, Peaxi162Scf00651g00025, Peaxi162Scf00656g00014, Peaxi162Scf00658t00071, Peaxi162Scf00660g00075, Peaxi162Scf00660t00011, Peaxi162Scf00673g00026, Peaxi162Scf00688g00360, Peaxi162Scf00689g00016, Peaxi162Scf00689g00333, Peaxi162Scf00689g00559, Peaxi162Scf00700t00032, Peaxi162Scf00711g00524, Peaxi162Scf00716g00018, Peaxi162Scf00716t00041, Peaxi162Scf00724g00116, Peaxi162Scf00742g00028, Peaxi162Scf00744g00358, Peaxi162Scf00753g00411, Peaxi162Scf00756g00019, Peaxi162Scf00768g00513, Peaxi162Scf00806g00011,
Peaxi162Scf00811g00031, Peaxi162Scf00818g00410, Peaxi162Scf00821g00112, Peaxi162Scf00821g00211, Peaxi162Scf00844g00031, Peaxi162Scf00853g00318, Peaxi162Scf00854t00041, Peaxi162Scf00919g00044, Peaxi162Scf00919t00041, Peaxi162Scf00932g00022, Peaxi162Scf00946g00021, Peaxi162Scf00955g00322, Peaxi162Scf00999g00311, Peaxi162Scf00999t00033, Peaxi162Scf01007g00115, Peaxi162Scf01066g00015, Peaxi162Scf01072g00410, Peaxi162Scf01108g00324, Peaxi162Scf01116g00220, Peaxi162Scf01127g00032, Peaxi162Scf01159g00015, Peaxi162Scf01163g00121, Peaxi162Scf01164g00035, Peaxi162Scf01167g00015, Peaxi162Scf01208t00011,
Peaxi162Scf01242g00029, Peaxi162Scf01246g00007, Peaxi162Scf01281g00019, Peaxi162Scf01294g00022, Peaxi162Scf01329g00017, Peaxi162Scf01455g00005, Peaxi162Scf01481g00034, Peaxi162Scf01560g00012, Peaxi162Scf01604g10011, Peaxi162Scf01615t00001, Peaxi162Scf01819g00004, Peaxi162Scf03863g00003

Regulon: Peaxi162Scf00127g00057 targets
